MapMan bin: Lipid metabolism > sphingolipid biosynthesis > ceramide synthase (LOH)
Species: Davidia involucrata
Database: MapMan bin assignment (PLAZA 5.0)
Identifier: 5.4.6
Parent bin: Lipid metabolism > sphingolipid biosynthesis

Genes assigned to this bin (6):
- Dinv08282
- Dinv15560
- Dinv16570
- Dinv36838
- Dinv36839
- Dinv42158
